Pathway: Galactose metabolism - Thermococcus celer
KEGG pathway tce00052
Organism: Thermococcus celer (Prokaryotes > Archaea > Methanobacteriota > Thermococcus)
Projected from a reference pathway through KEGG orthologs, so not all of it need apply to this organism.
Only part of this genome's gene assignments is listed here.
Class: Metabolism > Carbohydrate metabolism

Reactions
* UDP-alpha-D-galactose <=> UDP-glucose. UDP-glucose <=> UDP-alpha-D-galactose (R00291, EC 5.1.3.2). Catalysed by UDP-glucose 4-epimerase: A3L02_01685, A3L02_03070.
* Lactose => alpha-D-Glucose + D-Galactose. Lactose + H2O <=> alpha-D-Glucose + D-Galactose (R01678, EC 3.2.1.23). Catalysed by beta-galactosidase: A3L02_03345, A3L02_03385.
* Galactan => D-Galactose. Galactan + H2O <=> D-Galactose + Galactan (R01105, EC 3.2.1.23). Catalysed by beta-galactosidase: A3L02_03345, A3L02_03385.
* D-Glucose 1-phosphate <=> alpha-D-Glucose 6-phosphate (R00959, EC 5.4.2.2). Catalysed by phosphomannomutase / phosphoglucomutase: A3L02_00545.
